IMP biosynthesis via de novo pathway in Cryobacterium mannosilyticum

Class: Purine metabolism. Proteins placed by automatic annotation (unreviewed entries).

Sub-pathway: IMP from 5-formamido-1-(5-phospho-D-ribosyl)imidazole-4-carboxamide
Step 1 of 1: IMP cyclohydrolase (EC 3.5.4.10); phosphoribosylaminoimidazolecarboxamide formyltransferase (EC 2.1.2.3). Genes: purH (E3O32_00130, A0A4R8WEZ9)
  IMP + H2O = 5-formamido-1-(5-phospho-D-ribosyl)imidazole-4-carboxamide [RHEA:18445]
  (6R)-10-formyltetrahydrofolate + 5-amino-1-(5-phospho-beta-D-ribosyl)imidazole-4-carboxamide = 5-formamido-1-(5-phospho-D-ribosyl)imidazole-4-carboxamide + (6S)-5,6,7,8-tetrahydrofolate [RHEA:22192]

Sub-pathway: N(1)-(5-phospho-D-ribosyl)glycinamide from 5-phospho-alpha-D-ribose 1-diphosphate
Step 2 of 2: phosphoribosylamine--glycine ligase (EC 6.3.4.13). Genes: purD (E3O32_07340, A0A4R8WCQ2)
  5-phospho-beta-D-ribosylamine + glycine + ATP = N(1)-(5-phospho-beta-D-ribosyl)glycinamide + ADP + phosphate + H(+) [RHEA:17453]

Sub-pathway: N(2)-formyl-N(1)-(5-phospho-D-ribosyl)glycinamide from N(1)-(5-phospho-D-ribosyl)glycinamide (10-formyl THF route)
Step 1 of 1: phosphoribosylglycinamide formyltransferase 1 (EC 2.1.2.2). Genes: purN (E3O32_00125, A0A4R8WIS4)
  N(1)-(5-phospho-beta-D-ribosyl)glycinamide + (6R)-10-formyltetrahydrofolate = N(2)-formyl-N(1)-(5-phospho-beta-D-ribosyl)glycinamide + (6S)-5,6,7,8-tetrahydrofolate + H(+) [RHEA:15053]

Sub-pathway: 5-amino-1-(5-phospho-D-ribosyl)imidazole from N(2)-formyl-N(1)-(5-phospho-D-ribosyl)glycinamide
Step 1 of 2: phosphoribosylformylglycinamidine synthase (EC 6.3.5.3). Genes: purL (E3O32_09635, A0A4R8W6D2)
  N(2)-formyl-N(1)-(5-phospho-beta-D-ribosyl)glycinamide + L-glutamine + ATP + H2O = 2-formamido-N(1)-(5-O-phospho-beta-D-ribosyl)acetamidine + L-glutamate + ADP + phosphate + H(+) [RHEA:17129]
Step 1 of 2: phosphoribosylformylglycinamidine synthase (EC 6.3.5.3); glutaminase (EC 3.5.1.2). Genes: purQ (E3O32_07385, A0A4R8WCR8)
  N(2)-formyl-N(1)-(5-phospho-beta-D-ribosyl)glycinamide + L-glutamine + ATP + H2O = 2-formamido-N(1)-(5-O-phospho-beta-D-ribosyl)acetamidine + L-glutamate + ADP + phosphate + H(+) [RHEA:17129]
  L-glutamine + H2O = L-glutamate + NH4(+) [RHEA:15889]
Step 2 of 2: phosphoribosylformylglycinamidine cyclo-ligase (EC 6.3.3.1). Genes: purM (E3O32_07315, A0A4V3ID51)
  2-formamido-N(1)-(5-O-phospho-beta-D-ribosyl)acetamidine + ATP = 5-amino-1-(5-phospho-beta-D-ribosyl)imidazole + ADP + phosphate + H(+) [RHEA:23032]

Sub-pathway: 5-amino-1-(5-phospho-D-ribosyl)imidazole-4-carboxylate from 5-amino-1-(5-phospho-D-ribosyl)imidazole (N5-CAIR route)
Step 1 of 2: 5-(carboxyamino)imidazole ribonucleotide synthase (EC 6.3.4.18). Genes: purK (E3O32_13660, A0A4R8W6D4)
  5-amino-1-(5-phospho-beta-D-ribosyl)imidazole + hydrogencarbonate + ATP = 5-carboxyamino-1-(5-phospho-D-ribosyl)imidazole + ADP + phosphate + 2 H(+) [RHEA:19317]
Step 2 of 2: 5-(carboxyamino)imidazole ribonucleotide mutase (EC 5.4.99.18). Genes: purE (E3O32_13665, A0A4R8W6K2)
  5-carboxyamino-1-(5-phospho-D-ribosyl)imidazole + H(+) = 5-amino-1-(5-phospho-D-ribosyl)imidazole-4-carboxylate [RHEA:13193]

Sub-pathway: 5-amino-1-(5-phospho-D-ribosyl)imidazole-4-carboxamide from 5-amino-1-(5-phospho-D-ribosyl)imidazole-4-carboxylate
Step 1 of 2: phosphoribosylaminoimidazolesuccinocarboxamide synthase (EC 6.3.2.6). Genes: purC (E3O32_07345, A0A4R8WAF5)
  5-amino-1-(5-phospho-D-ribosyl)imidazole-4-carboxylate + L-aspartate + ATP = (2S)-2-[5-amino-1-(5-phospho-beta-D-ribosyl)imidazole-4-carboxamido]succinate + ADP + phosphate + 2 H(+) [RHEA:22628]

Sub-pathway: formate from 10-formyl-5,6,7,8-tetrahydrofolate
Step 1 of 1: formyltetrahydrofolate deformylase (EC 3.5.1.10). Genes: purU (E3O32_02700, A0A4R8WDI6)
  (6R)-10-formyltetrahydrofolate + H2O = (6S)-5,6,7,8-tetrahydrofolate + formate + H(+) [RHEA:19833]
